Organism: Parvularcula bermudensis HTCC2503. Proteins placed by automatic annotation (unreviewed entries).

Sub-pathway: glycine from L-threonine
Step 1 of 2: L-threonine 3-dehydrogenase (EC 1.1.1.103). Genes: tdh (PB2503_12714, E0TFM0)
  L-threonine + NAD(+) = (2S)-2-amino-3-oxobutanoate + NADH + H(+) [RHEA:13161]
Step 2 of 2: glycine C-acetyltransferase (EC 2.3.1.29). Genes: kbl (PB2503_12704, E0TFL8)
  glycine + acetyl-CoA = (2S)-2-amino-3-oxobutanoate + CoA [RHEA:20736]

Pathway: L-threonine degradation via oxydo-reductase pathway (amino-acid degradation) in Parvularcula bermudensis HTCC2503.
